AGORA2 Bacteroides coprosuis DSM 18011: Tyrosine metabolism
Organism: Bacteroides coprosuis DSM 18011
3 reactions and 4 genes.

1. prephenate dehydrogenase, EC 1.3.1.12
   NAD+ + Prephenate → 3-(4-hydroxyphenyl)pyruvate + CO2 + NADH  (cytosol)
   Genes: BCOP_RS00685

2. Tyrosine Transaminase, EC 2.6.1.1, 2.6.1.5, 2.6.1.57, 2.6.1.9
   2-Oxoglutarate + L-tyrosine ⇌ 3-(4-hydroxyphenyl)pyruvate + L-glutamate  (cytosol)
   Genes: (BCOP_RS00675 or BCOP_RS06860) or BCOP_RS00675 or (BCOP_RS05005 and unknown gene)

3. PrephenateNADP+ oxidoreductase(decarboxylating), EC 1.3.1.13
   NADP+ + Prephenate → 3-(4-hydroxyphenyl)pyruvate + CO2 + NADPH  (cytosol)
   Genes: BCOP_RS00685

Genes: BCOP_RS00685, BCOP_RS00675, BCOP_RS06860, BCOP_RS05005